Protein modification > cysteine disulfide formation > apoplast
Oropetium thomaeum, MapMan bin assignment (PLAZA 5.0)

Identifier: 18.12.4
Parent bin: Protein modification > cysteine disulfide formation
Child terms with annotated genes: Protein modification > cysteine disulfide formation > apoplast > atypical quiescin sulfhydryl oxidase (QSOX) (1)

Protein modification > cysteine disulfide formation > apoplast > atypical quiescin sulfhydryl oxidase (QSOX) (1):
Ot_Chr5_g03965
